Ribosome biogenesis in eukaryotes - Thiocystis violascens
KEGG pathway tvi03008
Organism: Thiocystis violascens (Prokaryotes > Bacteria > other Gammaproteobacteria > Thiocystis)
The steps and any description are KEGG's general ones. This genome's genes are matched to them by orthology.
Class: Genetic Information Processing > Translation

Genes:
- Thivi_0609: ribonuclease III [K03685; EC 3.1.26.3]
- Thivi_4071: oligoribonuclease (3'->5' exoribonuclease) [K13288; EC 3.1.-.-]
- Thivi_3767: serine/threonine protein kinase involved in cell cycle control [K07178; EC 2.7.11.1]
